Organism: Cudoniella acicularis. Proteins placed by automatic annotation (unreviewed entries).

Sub-pathway: 2-hydroxy-3-oxobutyl phosphate from D-ribulose 5-phosphate
Step 1 of 1: 3,4-dihydroxy-2-butanone-4-phosphate synthase (EC 4.1.99.12). Genes: G7Y89_g6072 (A0A8H4RL75)
  D-ribulose 5-phosphate = (2S)-2-hydroxy-3-oxobutyl phosphate + formate + H(+) [RHEA:18457]

Sub-pathway: riboflavin from 2-hydroxy-3-oxobutyl phosphate and 5-amino-6-(D-ribitylamino)uracil
Step 1 of 2: 6,7-dimethyl-8-ribityllumazine synthase (EC 2.5.1.78). Genes: G7Y89_g2534 (A0A8H4RV14)
  (2S)-2-hydroxy-3-oxobutyl phosphate + 5-amino-6-(D-ribitylamino)uracil = 6,7-dimethyl-8-(1-D-ribityl)lumazine + phosphate + 2 H2O + H(+) [RHEA:26152]

Pathway: riboflavin biosynthesis (cofactor biosynthesis) in Cudoniella acicularis.
